A KEGG organism pathway
Organism: Janibacter terrae (Prokaryotes > Bacteria > Actinomycetota > Janibacter)
Derived from the reference map by orthology, which does not show that the pathway is active here.
Only part of this genome's gene assignments is listed here.

Reactions
* UDP-alpha-D-galactose <=> UDP-glucose. UDP-glucose <=> UDP-alpha-D-galactose (R00291, EC 5.1.3.2). Catalysed by UDP-glucose 4-epimerase: V3C34_16170.
* alpha-D-Glucose <=> alpha-D-Glucose 6-phosphate. ATP + alpha-D-Glucose <=> ADP + alpha-D-Glucose 6-phosphate (R01786, EC 2.7.1.2). Catalysed by glucokinase: V3C34_09680.
* Sucrose => D-Glucose + D-Fructose. Sucrose + H2O <=> D-Fructose + D-Glucose (R00801, EC 3.2.1.20). Catalysed by alpha-glucosidase: V3C34_13725.
* D-Glucose 1-phosphate <=> alpha-D-Glucose 6-phosphate (R00959, EC 5.4.2.2). Catalysed by phosphoglucomutase: pgm (V3C34_00415).

The pathway described above: Galactose metabolism - Janibacter terrae
KEGG pathway jtr00052
Class: Metabolism > Carbohydrate metabolism
